Lysine biosynthesis - Bifidobacterium pseudolongum
KEGG pathway bpsp00300
Organism: Bifidobacterium pseudolongum (Prokaryotes > Bacteria > Actinomycetota > Bifidobacterium)
Derived from the reference map by orthology, which does not show that the pathway is active here.
Class: Metabolism > Amino acid metabolism

[Lysine biosynthesis, succinyl-DAP pathway, aspartate => lysine (module M00016, complete in this genome)]
(1) L-Aspartate => 4-Phospho-L-aspartate. ATP + L-Aspartate <=> ADP + 4-Phospho-L-aspartate (R00480, EC 2.7.2.4). Catalysed by aspartate kinase: AH67_01055.
(2) 4-Phospho-L-aspartate => L-Aspartate 4-semialdehyde. L-Aspartate 4-semialdehyde + Orthophosphate + NADP+ <=> 4-Phospho-L-aspartate + NADPH + H+ (R02291, EC 1.2.1.11). Catalysed by aspartate-semialdehyde dehydrogenase: AH67_01065.
(3) L-Aspartate 4-semialdehyde => (2S,4S)-4-Hydroxy-2,3,4,5-tetrahydrodipicolinate. L-Aspartate 4-semialdehyde + Pyruvate <=> (2S,4S)-4-Hydroxy-2,3,4,5-tetrahydrodipicolinate + H2O (R10147, EC 4.3.3.7). Catalysed by 4-hydroxy-tetrahydrodipicolinate synthase: AH67_07215.
(4) (2S,4S)-4-Hydroxy-2,3,4,5-tetrahydrodipicolinate => 2,3,4,5-Tetrahydrodipicolinate. 2,3,4,5-Tetrahydrodipicolinate + NAD+ + H2O <=> (2S,4S)-4-Hydroxy-2,3,4,5-tetrahydrodipicolinate + NADH + H+ (R04198, EC 1.17.1.8). Catalysed by 4-hydroxy-tetrahydrodipicolinate reductase: AH67_07220. Alternatively: 2,3,4,5-Tetrahydrodipicolinate + NADP+ + H2O <=> (2S,4S)-4-Hydroxy-2,3,4,5-tetrahydrodipicolinate + NADPH + H+ (R04199, EC 1.17.1.8). Catalysed by 4-hydroxy-tetrahydrodipicolinate reductase: AH67_07220.
(5) 2,3,4,5-Tetrahydrodipicolinate => N-Succinyl-2-L-amino-6-oxoheptanedioate. Succinyl-CoA + 2,3,4,5-Tetrahydrodipicolinate + H2O <=> CoA + N-Succinyl-2-L-amino-6-oxoheptanedioate (R04365, EC 2.3.1.117). Catalysed by 2,3,4,5-tetrahydropyridine-2,6-dicarboxylate N-succinyltransferase: AH67_02995.
(6) N-Succinyl-2-L-amino-6-oxoheptanedioate <=> N-Succinyl-LL-2,6-diaminoheptanedioate. N-Succinyl-LL-2,6-diaminoheptanedioate + 2-Oxoglutarate <=> N-Succinyl-2-L-amino-6-oxoheptanedioate + L-Glutamate (R04475, EC 2.6.1.17). Catalysed by acetylornithine/N-succinyldiaminopimelate aminotransferase: AH67_03950.
(7) N-Succinyl-LL-2,6-diaminoheptanedioate => LL-2,6-Diaminoheptanedioate. N-Succinyl-LL-2,6-diaminoheptanedioate + H2O <=> Succinate + LL-2,6-Diaminoheptanedioate (R02734, EC 3.5.1.18). Catalysed by succinyl-diaminopimelate desuccinylase: AH67_01565.
(8) LL-2,6-Diaminoheptanedioate <=> meso-2,6-Diaminoheptanedioate (R02735, EC 5.1.1.7). Catalysed by diaminopimelate epimerase: AH67_06795.
(9) meso-2,6-Diaminoheptanedioate => L-Lysine. meso-2,6-Diaminoheptanedioate <=> L-Lysine + CO2 (R00451, EC 4.1.1.20). Catalysed by diaminopimelate decarboxylase: AH67_07705.

[Further reactions]
  meso-2,6-Diaminoheptanedioate => UDP-N-acetylmuramoyl-L-alanyl-gamma-D-glutamyl-meso-2,6-diaminopimelate. ATP + UDP-N-acetylmuramoyl-L-alanyl-D-glutamate + meso-2,6-Diaminoheptanedioate <=> ADP + Orthophosphate + UDP-N-acetylmuramoyl-L-alanyl-gamma-D-glutamyl-meso-2,6-diaminopimelate (R02788, EC 6.3.2.13). Catalysed by UDP-N-acetylmuramoyl-L-alanyl-D-glutamate--2,6-diaminopimelate ligase: AH67_06380.
  UDP-N-acetylmuramoyl-L-alanyl-gamma-D-glutamyl-meso-2,6-diaminopimelate => UDP-N-acetylmuramoyl-L-alanyl-D-glutamyl-6-carboxy-L-lysyl-D-alanyl-D-alanine. ATP + UDP-N-acetylmuramoyl-L-alanyl-gamma-D-glutamyl-meso-2,6-diaminopimelate + D-Alanyl-D-alanine <=> ADP + Orthophosphate + UDP-N-acetylmuramoyl-L-alanyl-D-glutamyl-6-carboxy-L-lysyl-D-alanyl-D-alanine (R04617, EC 6.3.2.10). Catalysed by UDP-N-acetylmuramoyl-tripeptide--D-alanyl-D-alanine ligase: AH67_06495.
  L-Homoserine <=> L-Aspartate 4-semialdehyde. L-Homoserine + NAD+ <=> L-Aspartate 4-semialdehyde + NADH + H+ (R01773, EC 1.1.1.3). Catalysed by homoserine dehydrogenase: AH67_07700.
  L-Homoserine <=> L-Aspartate 4-semialdehyde. L-Homoserine + NADP+ <=> L-Aspartate 4-semialdehyde + NADPH + H+ (R01775, EC 1.1.1.3). Catalysed by homoserine dehydrogenase: AH67_07700.

[Modules complete in this genome]
  Lysine biosynthesis, succinyl-DAP pathway, aspartate => lysine (M00016)
